Organism: Rattus norvegicus (translated from human by orthology)
Evidence: text mining, prediction, high-throughput screens or automatic expansion of pathway diagrams; not curated as such by hand

Text-mined or predicted regulation:
Transcription factors without a cited paper, each regulates transcription of [this gene product]: A0A8I5ZMQ8, Fos, Foxp1, Hnf4a, Mitf, Spi1, Tfap2c, Zfp263 [PAZAR, DoRothEA confidence D]; A0A8I5ZRK7, Maz, Snapc4 [ARACNe-GTEx, ReMap, DoRothEA confidence C]; A0A8I6AE94, A6HTZ6, A6IQQ6, E2f5, Irf2, Nr2c2, Nrf1, Srebf1, Zfp644 [ReMap, DoRothEA confidence D]; A6IYS9, Znf143 [HOCOMOCO, ReMap, DoRothEA confidence C]; E2f4 [ARACNe-GTEx, HOCOMOCO, PAZAR, DoRothEA confidence B]; Ets1 [PAZAR, ReMap, DoRothEA confidence B]; Six5 [ENCODE-proximal, ReMap, DoRothEA confidence D]; Sox9, Znf740 [JASPAR, ReMap, DoRothEA confidence C]; Yy1 [ENCODE-proximal]

Target: Fbxl19
Identifier: A0A0G2KB30